Organism: Parazoarcus communis. Proteins placed by automatic annotation (unreviewed entries).

Member: pyrroloquinoline-quinone synthase (EC 1.3.3.11). Genes: pqqC (CEW83_14805, A0A2U8H7P4)
  6-(2-amino-2-carboxyethyl)-7,8-dioxo-1,2,3,4,7,8-hexahydroquinoline-2,4-dicarboxylate + 3 O2 = pyrroloquinoline quinone + 2 H2O2 + 2 H2O + H(+) [RHEA:10692]
Member: PqqA peptide cyclase (EC 1.21.98.4). Genes: pqqE (CEW83_14795, A0A2U8GS50)
  [PQQ precursor protein] + S-adenosyl-L-methionine = E-Y cross-linked-[PQQ precursor protein] + 5'-deoxyadenosine + L-methionine + H(+) [RHEA:56836]
Other members. Genes: pqqA (CEW83_09425, A0A2U8GP51), pqqB (CEW83_14810, A0A2U8GV53), pqqD (CEW83_14800, A0A2U8GVP2), pqqA (CEW83_14815, A0A2U8H2P0)

Pathway: pyrroloquinoline quinone biosynthesis (cofactor biosynthesis) in Parazoarcus communis.
